Pathway: Base excision repair - Bradyrhizobium cosmicum
KEGG pathway brs03410
Organism: Bradyrhizobium cosmicum (Prokaryotes > Bacteria > Alphaproteobacteria > Bradyrhizobium)
Derived from the reference map by orthology, which does not show that the pathway is active here.
Class: Genetic Information Processing > Replication and repair

Base excision repair (BER) is the predominant DNA damage repair pathway for the processing of small base lesions, derived from oxidation and alkylation damages. BER is normally defined as DNA repair initiated by lesion-specific DNA glycosylases and completed by either of the two sub-pathways: short-patch BER where only one nucleotide is replaced and long-patch BER where 2-13 nucleotides are replaced. Each sub-pathway of BER relies on the formation of protein complexes that assemble at the site of the DNA lesion and facilitate repair in a coordinated fashion. This process of complex formation appears to provide an increase in specificity and efficiency to the BER pathway, thereby facilitating the maintenance of genome integrity by preventing the accumulation of highly toxic repair intermediates.

## Genes
  S23_01470: endonuclease III [K10773; EC 3.2.2.-, 4.2.99.18]
  mutY (S23_54870): A/G-specific adenine glycosylase [K03575; EC 3.2.2.31]
  S23_37060: 3-methyladenine DNA glycosylase [K03652; EC 3.2.2.21]
  S23_00710: formamidopyrimidine-DNA glycosylase [K10563; EC 3.2.2.23, 4.2.99.18]
  alkA (S23_64230): DNA-3-methyladenine glycosidase II [K01247; EC 3.2.2.21]
  tag (S23_54290): 3-methyladenine DNA glycosylase [K01246; EC 3.2.2.20]
  S23_16490: putative glycosylase [K03649; EC 3.2.2.28]
  S23_31430: putative uracil-DNA glycosylase [K21929; EC 3.2.2.27]
  S23_49770: putative uracil-DNA glycosylase [K21929; EC 3.2.2.27]
  S23_54610: hypothetical protein [K21929; EC 3.2.2.27]
  S23_34030: exonuclease III [K01142; EC 3.1.11.2]
  S23_02190: exodeoxyribonuclease III [K01142; EC 3.1.11.2]
  S23_41910: exodeoxyribonuclease III [K01142; EC 3.1.11.2]
  polA (S23_66670): DNA polymerase I [K02335; EC 2.7.7.7]
  recJ (S23_39020): single-stranded-DNA-specific exonuclease [K07462; EC 3.1.-.-]
  ligA (S23_17290): DNA ligase [K01972; EC 6.5.1.2]
